A KEGG organism pathway
Organism: Neorhizobium petrolearium (Prokaryotes > Bacteria > Alphaproteobacteria > Neorhizobium)
Genes are placed on KEGG's reference pathway by orthology. The organism may not use every step.

Reaction sequence 1 (genes listed for only part of it)
Step 1: Malonyl-[acyl-carrier protein] => Malonyl-[acp] methyl ester. Reaction R09543. No gene is listed for this step.
Step 2: Malonyl-[acp] methyl ester => 3-Ketoglutaryl-[acp] methyl ester. Malonyl-[acp] methyl ester + Malonyl-[acyl-carrier protein] <=> 3-Ketoglutaryl-[acp] methyl ester + CO2 + Acyl-carrier protein (R10115, EC 2.3.1.179, 2.3.1.41). Catalysed by 3-oxoacyl-[acyl-carrier-protein] synthase I: fabB (QEO92_25210); 3-oxoacyl-[acyl-carrier-protein] synthase II: fabF (QEO92_04970), QEO92_10450, QEO92_10455.
Step 3: 3-Ketoglutaryl-[acp] methyl ester => 3-Hydroxyglutaryl-[acp] methyl ester. 3-Ketoglutaryl-[acp] methyl ester + NADPH + H+ <=> 3-Hydroxyglutaryl-[acp] methyl ester + NADP+ (R10116, EC 1.1.1.100). Catalysed by 3-oxoacyl-[acyl-carrier protein] reductase: QEO92_04345, fabG (QEO92_04960), fabG (QEO92_05865), fabG (QEO92_07550), QEO92_07915, QEO92_13680, QEO92_14145, QEO92_18890, QEO92_20155, QEO92_20965, QEO92_22860, QEO92_28135, QEO92_18965, QEO92_24015.
Step 4: 3-Hydroxyglutaryl-[acp] methyl ester => Enoylglutaryl-[acp] methyl ester. 3-Hydroxyglutaryl-[acp] methyl ester <=> Enoylglutaryl-[acp] methyl ester + H2O (R10117, EC 4.2.1.59). Catalysed by 3-hydroxyacyl-[acyl-carrier-protein] dehydratase: fabZ (QEO92_08700), QEO92_10460.
Step 5: Enoylglutaryl-[acp] methyl ester => Glutaryl-[acp] methyl ester. Enoylglutaryl-[acp] methyl ester + NADPH + H+ <=> Glutaryl-[acp] methyl ester + NADP+ (R10118, EC 1.3.1.10). Catalysed by enoyl-[acyl-carrier protein] reductase I: fabI (QEO92_02825), fabI (QEO92_25205).
Step 6: Glutaryl-[acp] methyl ester => 3-Ketopimeloyl-[acp] methyl ester. Glutaryl-[acp] methyl ester + Malonyl-[acyl-carrier protein] <=> 3-Ketopimeloyl-[acp] methyl ester + CO2 + Acyl-carrier protein (R10119, EC 2.3.1.179, 2.3.1.41). Catalysed by 3-oxoacyl-[acyl-carrier-protein] synthase I: fabB; 3-oxoacyl-[acyl-carrier-protein] synthase II: fabF, QEO92_10450, QEO92_10455.
Step 7: 3-Ketopimeloyl-[acp] methyl ester => 3-Hydroxypimeloyl-[acp] methyl ester. 3-Ketopimeloyl-[acp] methyl ester + NADPH + H+ <=> 3-Hydroxypimeloyl-[acp] methyl ester + NADP+ (R10120, EC 1.1.1.100). Catalysed by 3-oxoacyl-[acyl-carrier protein] reductase: QEO92_04345, fabG, QEO92_07915, QEO92_13680, QEO92_14145, QEO92_18890, QEO92_20155, QEO92_20965, QEO92_22860, QEO92_28135, QEO92_18965, QEO92_24015.
Step 8: 3-Hydroxypimeloyl-[acp] methyl ester => Enoylpimeloyl-[acp] methyl ester. 3-Hydroxypimeloyl-[acp] methyl ester <=> Enoylpimeloyl-[acp] methyl ester + H2O (R10121, EC 4.2.1.59). Catalysed by 3-hydroxyacyl-[acyl-carrier-protein] dehydratase: fabZ, QEO92_10460.
Step 9: Enoylpimeloyl-[acp] methyl ester => Pimeloyl-[acyl-carrier protein] methyl ester. Enoylpimeloyl-[acp] methyl ester + NADPH + H+ <=> Pimeloyl-[acyl-carrier protein] methyl ester + NADP+ (R10122, EC 1.3.1.10). Catalysed by enoyl-[acyl-carrier protein] reductase I: fabI.
Step 10: Pimeloyl-[acyl-carrier protein] methyl ester => Pimeloyl-[acyl-carrier protein]. Reaction R09725. No gene is listed for this step.

Further reactions
- Pimeloyl-[acyl-carrier protein] => 8-Amino-7-oxononanoate. Pimeloyl-[acyl-carrier protein] + L-Alanine <=> 8-Amino-7-oxononanoate + Acyl-carrier protein + CO2 (R10124, EC 2.3.1.47). Catalysed by 8-amino-7-oxononanoate synthase: QEO92_05640.
- Pimeloyl-CoA => 8-Amino-7-oxononanoate. Pimeloyl-CoA + L-Alanine <=> 8-Amino-7-oxononanoate + CoA + CO2 (R03210, EC 2.3.1.47). Catalysed by 8-amino-7-oxononanoate synthase: QEO92_05640.
- Biotin => Biotinyl-5'-AMP. ATP + Biotin <=> Diphosphate + Biotinyl-5'-AMP (R01074, EC 6.3.4.15). Catalysed by BirA family transcriptional regulator, biotin operon repressor / biotin---[acetyl-CoA-carboxylase] ligase: QEO92_06600.
- Biotinyl-5'-AMP => Holo-[carboxylase]. Biotinyl-5'-AMP + Apo-[carboxylase] <=> AMP + Holo-[carboxylase] (R05145, EC 6.3.4.15). Catalysed by BirA family transcriptional regulator, biotin operon repressor / biotin---[acetyl-CoA-carboxylase] ligase: QEO92_06600.
- Biotin sulfoxide => Biotin. Biotin sulfoxide + NADPH + H+ <=> Biotin + NADP+ + H2O (R10127, EC 1.-.-.-). Catalysed by biotin/methionine sulfoxide reductase: QEO92_07060.

Compounds on the reference map, across all species
L-Lysine; Urea; Biotin; 7,8-Diaminononanoate; Pimeloyl-CoA; 8-Amino-7-oxononanoate; Malonyl-[acyl-carrier protein]; Biotinyl-CoA; Dethiobiotin; Pimelate; Biocytin; Biotinyl-5'-AMP; Holo-[carboxylase]; Malonyl-[acp] methyl ester; Pimeloyl-[acyl-carrier protein]; Pimeloyl-[acyl-carrier protein] methyl ester; 3-Ketoglutaryl-[acp] methyl ester; 3-Hydroxyglutaryl-[acp] methyl ester; Enoylglutaryl-[acp] methyl ester; Glutaryl-[acp] methyl ester; 3-Ketopimeloyl-[acp] methyl ester; 3-Hydroxypimeloyl-[acp] methyl ester; Enoylpimeloyl-[acp] methyl ester; Bisnorbiotin; Tetranorbiotin; Biotin sulfoxide; Biotin sulfone; Long-chain acyl-[acyl-carrier protein]; 8-Amino-7-(carboxyamino)nonanoate

Name of this pathway: Biotin metabolism - Neorhizobium petrolearium
KEGG pathway npm00780
Class: Metabolism > Metabolism of cofactors and vitamins

Biotin (vitamin H or vitamin B7) is the essential cofactor of biotin-dependent carboxylases, such as pyruvate carboxylase and acetyl-CoA carboxylase. Mammals cannot synthesize biotin, while in bacteria, fungi, and plants it is synthesized from pimelate thioester through different pathways. In E. coli and many organisms, pimelate thioester is derived from malonyl-ACP. The pathway starts with the methylation to malonyl-ACP methyl ester, followed by the fatty acid chain elongation cycle to form pimeloyl-ACP methyl ester, which is then demethylated to form pimeloyl-ACP. Pimeloyl-ACP is converted to biotin through the final four steps in the biotin bicyclic ring assembly, which are conserved among biotin-producing organisms. In B. subtilis, biotin is derived from pimeloyl-ACP formed by oxidative cleavage of long-chain acyl-ACPs. Some bacteria synthesize biotin from pimeloyl-CoA derived from pimelate. Biotin is covalently attached to biotin-dependent carboxylase by biotin protein ligase, also known as holocarboxylase synthase in mammals, to form an active holocarboxylase. After degradation of the biotinylated carboxylase into biocytin, it is further degraded by biotinidase to release free biotin, which is recycled in holocarboxylase synthesis. Biotin is catabolized by beta-oxidation of the valeric acid side chain or oxidation of sulfur in the heterocyclic ring.

Related pathways
- Fatty acid biosynthesis; Lysine degradation
